# Zmynd8
Organism: Mus musculus (translated from human by orthology)
Evidence: text mining, prediction, high-throughput screens or automatic expansion of pathway diagrams; not curated as such by hand
Identifier: A2A484

Text-mined or predicted regulation:
- Cdk2 (Cyclin-dependent kinase 2) acts on Zmynd8 [NetworKIN; PMID 17570479]
- Gsk3b (Glycogen synthase kinase-3 beta) acts on Zmynd8 [NetworKIN; PMID 17570479]
- Mapk14 (Mitogen-activated protein kinase 14) acts on Zmynd8 [NetworKIN; PMID 17570479]
- Prkdc (DNA-dependent protein kinase catalytic subunit) acts on Zmynd8 [NetworKIN; PMID 17570479]
- Transcription factors without a cited paper, each regulates transcription of Zmynd8: Adnp, Ahr, Arid2, Arid3a, Arnt, Ascl1, Atf1, Atf2, Atf3, Atf7, Bach1, Bhlhe40, Cdx2, Cebpb, Cebpd, Cebpg, Creb1, Creb3, Crem, E2f5, E2f6, Elf1, Elf3, Epas1, Erg, Esrra, Etv1, Etv4, Etv6, Fosl1, Fosl2, Foxk2, Foxm1, Foxp1, Gabpa, Gata4, Gata6, Gm28047, Grhl2, Hbp1, Hhex, Hinfp, Hmbox1, Ikzf1, Irf1, Irf9, Jun, Junb, Kdm5b, Klf1, Klf13, Klf4, Klf6, Lef1, Mafb, Mafg, Mafk, Maz, Mbd1, Mbd3, Mef2a, Meis1, Meis2, Mnt, Mybl2, Mycn, Mynn, Ncoa1, Ncoa2, Neurod1, Nfe2, Nfe2l2, Nfic, Nfya, Nfyb, Nr1h2, Nr2c2, Nr2f1, Nr2f2, Nr2f6, Pax6, Pbx2, Pdx1, Pgr, Pknox1, Rbpj, Rela, Rfx5, Runx2, Smad1, Smad3, Smad5, Sox11, Sox13, Sox6, Sox9, Sp4, Srf, Tcf4, Tcf7, Tcf7l2, Tfap4, Tgif2, Vdr, Zc3h8, Zeb1, Zeb2, Zfp217, Zfp273, Zfp457, Zfp58, Zfp595, Zfp644, Zfp708, Zfp738, Zfp85, Zhx1, Zkscan1, Znf143, Znf24, Znf592, Znf639, Znf728 [ReMap, DoRothEA confidence D]; Bcl11a, Hsf1, Nr5a2, Tead4, Zfp384 [HOCOMOCO, ReMap, DoRothEA confidence C]; Cebpa, Ets1, Fos, Hnf4a, Mitf, Prdm14, Tfap2c, Tp53 [PAZAR, ReMap, DoRothEA confidence B]; Ctcf [ENCODE-proximal, PAZAR, DoRothEA confidence D]; E2f1 [JASPAR, PAZAR, DoRothEA confidence C]; Egr1, Sox2, Spi1, Stat1, Znf263 [PAZAR, DoRothEA confidence D]; Ep300 [ENCODE-distal, ENCODE-proximal]; Foxa2, Hnf4g, Jund, Myc, Rxra [ENCODE-proximal, ReMap, DoRothEA confidence D]; Gata1, Ppargc1a [ENCODE-proximal]; Gata2, Gata3, Tal1 [ENCODE-proximal, PAZAR, ReMap, DoRothEA confidence B]; Max, Nanog, Pou5f1, Tcf12, Yy1 [ENCODE-distal, ReMap, DoRothEA confidence D]; Ncoa3 [ARACNe-GTEx, ReMap, DoRothEA confidence C]; Nr3c1, Nr4a1, Srebf1, Usf1 [JASPAR, ReMap, DoRothEA confidence C]; Rad21 [ENCODE-distal]; Sp1 [ENCODE-distal, ENCODE-proximal, ReMap, DoRothEA confidence D]; Tbp [ENCODE-distal, JASPAR, ReMap, DoRothEA confidence C]; Zfx [HOCOMOCO, JASPAR, ReMap, DoRothEA confidence C]